vernolate biosynthesis II

Organism: Arabidopsis thaliana Ler
Source: LerCyc enzyme list, placed on PMN pathways by enzyme name (computationally predicted pathway/genome database)

Steps:
1. 1-palmitoyl-2-linoleoyl-phosphatidylcholine + a reduced [NADPH-hemoprotein reductase] + dioxygen => 1-palmitoyl-2-vernoloyl-phosphatidylcholine + an oxidized [NADPH-hemoprotein reductase] + H2O (EC 1.14.14.M33; RXN-11671)
   enzyme: linoleate epoxidase, encoded by GENE-AXX17_AT1G58530, GENE-AXX17_AT3G02830, GENE-AXX17_AT1G58540, GENE-AXX17_AT3G10380, GENE-AXX17_AT5G04060, GENE-AXX17_AT1G58500, GENE-AXX17_AT5G04040, GENE-AXX17_AT1G11930

Genes (8): GENE-AXX17_AT1G58530, GENE-AXX17_AT3G02830, GENE-AXX17_AT1G58540, GENE-AXX17_AT3G10380, GENE-AXX17_AT5G04060, GENE-AXX17_AT1G58500, GENE-AXX17_AT5G04040, GENE-AXX17_AT1G11930

Identifier: PWY-7634
Synonyms: vernolic acid biosynthesis II
Pathway class: Vernolate Biosynthesis
Linked pathways: a [glycerolipid]-linoleate -> linoleate biosynthesis I (plants)
Expected taxonomic range: Viridiplantae
Expected taxonomic range: Viridiplantae
References: PMID 8267615, 8489257, 11842164, 9572738

Summary (from the reference record of this pathway):
General Background Vernolate (vernolic acid) is an unusual fatty acid with an 18-carbon chain that contains a cis double bond at position 9 and an epoxy group at positions 12-13. This unusual fatty acid is found in high concentration (from 60 up to 75%) in seed oils of several Asteraceae genera, including Stokesia, Vernonia, and Crepis [PMID 7033990], as well as certain Euphorbiaceae species such as Euphorbia lagascae and Bernardia pulchella. Small amount of vernolate and related epoxy fatty acids are also found in Avena sativa (white oat) [PMID 18707115]. Epoxy fatty acids are valuable products and are widely used as plastisizers. The ability of the epoxy group to crosslink makes vernolate-containing oils useful in adhesives and coating materials such as paint. It can also be used as a precursor of monomeric components of nylon-11 and nylon-12. Several types of enzymes have been reported to catalyze the synthesis of vernolate from linoleate. In Crepis palaestina a fatty acid desaturase-like enzyme is responsible for the epoxidation (see vernolate biosynthesis I) [PMID 9572738]. In the plant Euphorbia lagascae two different enzymes have been described - a peroxygenase that can epoxidize free linoleate to generate vernolate [PMID 8267615, 21784965] (see vernolate biosynthesis III), and a cytochrome P450 enzyme (this pathway). About This Pathway The cytochrome P450 has been reported to act on linoleate bound to phosphatidylcholine [PMID 8489257] as well as on free linoleate [PMID 8267615]. A cDNA encoding the enzyme, CYP726A1, was isolated from Euphorbia lagascae and heterologously expressed in yeast, confirming its proposed activity [PMID 11842164]. Its epoxygenase activity was demonstrated in an in vitro enzyme assay with the labeled substrate sn-1-palmitoyl-sn-2-[1[14C]linoleoyl-phosphatidylcholine. The epoxygenase activity was also demonstrated in an in vivo assay of the transgenic yeast cells when the growth medium was supplied with either linoleate or α-linolenate [PMID 11842164].
